# Pinene, camphor and geraniol degradation - Streptomyces collinus
KEGG pathway sci00907
Organism: Streptomyces collinus (Prokaryotes > Bacteria > Actinomycetota > Streptomyces)
The steps and any description are KEGG's general ones. This genome's genes are matched to them by orthology.
Only part of this genome's gene assignments is listed here.
Class: Metabolism > Metabolism of terpenoids and polyketides

Reactions
3-Hydroxy-3-(4-methylpent-3-en-1-yl)glutaryl-CoA => 7-Methyl-3-oxo-6-octenoyl-CoA. 3-Hydroxy-3-(4-methylpent-3-en-1-yl)glutaryl-CoA <=> 7-Methyl-3-oxo-6-octenoyl-CoA + Acetate (R08090, EC 4.1.3.4). Catalysed by hydroxymethylglutaryl-CoA lyase: B446_14655.
7-Methyl-3-oxo-6-octenoyl-CoA => 5-Methylhex-4-enoyl-CoA. 7-Methyl-3-oxo-6-octenoyl-CoA + CoA <=> 5-Methylhex-4-enoyl-CoA + Acetyl-CoA (R08091, EC 2.3.1.16). Catalysed by acetyl-CoA acyltransferase: B446_06875, B446_10585, B446_12110, B446_12245, B446_28260.
(2E)-5-Methylhexa-2,4-dienoyl-CoA => 3-Hydroxy-5-methylhex-4-enoyl-CoA. (2E)-5-Methylhexa-2,4-dienoyl-CoA + H2O <=> 3-Hydroxy-5-methylhex-4-enoyl-CoA (R08093, EC 4.2.1.17). Catalysed by enoyl-CoA hydratase: B446_25590; 3-hydroxyacyl-CoA dehydrogenase / enoyl-CoA hydratase / 3-hydroxybutyryl-CoA epimerase: B446_30710.
3-Hydroxy-5-methylhex-4-enoyl-CoA => 5-Methyl-3-oxo-4-hexenoyl-CoA. 3-Hydroxy-5-methylhex-4-enoyl-CoA + NAD+ <=> 5-Methyl-3-oxo-4-hexenoyl-CoA + NADH + H+ (R08094, EC 1.1.1.35). Catalysed by 3-hydroxyacyl-CoA dehydrogenase / enoyl-CoA hydratase / 3-hydroxybutyryl-CoA epimerase: B446_30710.
5-Methyl-3-oxo-4-hexenoyl-CoA => 3-Methylcrotonyl-CoA. 5-Methyl-3-oxo-4-hexenoyl-CoA + CoA <=> 3-Methylcrotonyl-CoA + Acetyl-CoA (R08095, EC 2.3.1.16). Catalysed by acetyl-CoA acyltransferase: B446_06875, B446_10585, B446_12110, B446_12245, B446_28260.
cis-2-Methyl-5-isopropylhexa-2,5-dienoyl-CoA => 3-Hydroxy-2,6-dimethyl-5-methylene-heptanoyl-CoA. cis-2-Methyl-5-isopropylhexa-2,5-dienoyl-CoA + H2O <=> 3-Hydroxy-2,6-dimethyl-5-methylene-heptanoyl-CoA (R06411, EC 4.2.1.17). Catalysed by enoyl-CoA hydratase: B446_25590; 3-hydroxyacyl-CoA dehydrogenase / enoyl-CoA hydratase / 3-hydroxybutyryl-CoA epimerase: B446_30710.
trans-2-Methyl-5-isopropylhexa-2,5-dienoyl-CoA => 3-Hydroxy-2,6-dimethyl-5-methylene-heptanoyl-CoA. trans-2-Methyl-5-isopropylhexa-2,5-dienoyl-CoA + H2O <=> 3-Hydroxy-2,6-dimethyl-5-methylene-heptanoyl-CoA (R06412, EC 4.2.1.17). Catalysed by enoyl-CoA hydratase: B446_25590; 3-hydroxyacyl-CoA dehydrogenase / enoyl-CoA hydratase / 3-hydroxybutyryl-CoA epimerase: B446_30710.
